1,4-dihydroxy-2-naphthoate biosynthesis in Nonlabens xylanidelens

Class: Quinol/quinone metabolism. Proteins placed by automatic annotation (unreviewed entries).

Sub-pathway: 1,4-dihydroxy-2-naphthoate from chorismate
Step 2 of 7: 2-succinyl-5-enolpyruvyl-6-hydroxy-3-cyclohexene-1-carboxylic-acid synthase (EC 2.2.1.9). Genes: menD (LY01_02594, A0A2S6IGG9)
  isochorismate + 2-oxoglutarate + H(+) = 5-enolpyruvoyl-6-hydroxy-2-succinyl-cyclohex-3-ene-1-carboxylate + CO2 [RHEA:25593]
Step 6 of 7: 1,4-dihydroxy-2-naphthoyl-CoA synthase (EC 4.1.3.36). Genes: menB (LY01_02608, A0A2S6IGI9)
  2-succinylbenzoyl-CoA + H(+) = 1,4-dihydroxy-2-naphthoyl-CoA + H2O [RHEA:26562]
